One subsystem of Nitrospiraceae bacterium isolate NOB01 (Dengtongchu/Genome-metabolic-model), a genome-scale metabolic model of Nitrospiraceae bacterium: 3 reactions and 9 genes.
The model file names no subsystems; reactions are grouped by the subsystem or pathway that their identifiers have in BiGG, VMH, KEGG or MetaCyc, so a group may be only a fragment of its pathway.

1. Menaquinol oxidase  71 protons
   2 H+ [cytosol] + Menaquinol 7 [cytosol] + 0.5 O2 [cytosol] -> H2O [cytosol] + 2 H+ [extracellular space] + Menaquinone 7 [cytosol]
   Genes: MEX5214030_1 or MEX5215138_1

2. NADH dehydrogenase  Menaquinone 7  no proton
   H+ + Menaquinone 7 + NADH -> Menaquinol 7 + NAD+  (cytosol)
   Genes: MEX5212967_1 or MEX5214141_1 or MEX5214563_1

3. Nitrate reductase
   2 H+ [cytosol] + Menaquinol 7 [cytosol] + Nitrate [cytosol] -> H2O [cytosol] + 2 H+ [extracellular space] + Menaquinone 7 [cytosol] + Nitrite [cytosol]
   Genes: MEX5212778_1 or MEX5212779_1 or MEX5213825_1 or MEX5215511_1

Subsystem: Membrane bioenergetics